Pathway: Pentose phosphate pathway - Anolis carolinensis (green anole)
KEGG pathway acs00030
Organism: Anolis carolinensis (green anole) (Eukaryotes > Animals > Reptiles > Squamata)
The steps and any description are KEGG's general ones. This genome's genes are matched to them by orthology.
Class: Metabolism > Carbohydrate metabolism

The pentose phosphate pathway is a process of glucose turnover that produces NADPH as reducing equivalents and pentoses as essential parts of nucleotides. There are two different phases in the pathway. One is irreversible oxidative phase in which glucose-6P is converted to ribulose-5P by oxidative decarboxylation, and NADPH is generated. The other is reversible non-oxidative phase in which phosphorylated sugars are interconverted to generate xylulose-5P, ribulose-5P, and ribose-5P. Phosphoribosyl pyrophosphate (PRPP) formed from ribose-5P is an activated compound used in the biosynthesis of histidine and purine/pyrimidine nucleotides. This pathway map also shows the Entner-Doudoroff pathway where 6-P-gluconate is dehydrated and then cleaved into pyruvate and glyceraldehyde-3P.

Pentose phosphate pathway, non-oxidative phase, fructose-6P => ribose-5P (module M00007, complete in this genome):
(1) D-Fructose 6-phosphate + D-Glyceraldehyde 3-phosphate <=> D-Erythrose 4-phosphate + D-Xylulose 5-phosphate (R01067, EC 2.2.1.1). Catalysed by transketolase: tktl1 (100553828), tkt (100563716).
(2) D-Erythrose 4-phosphate + D-Fructose 6-phosphate <=> Sedoheptulose 7-phosphate + D-Glyceraldehyde 3-phosphate. Sedoheptulose 7-phosphate + D-Glyceraldehyde 3-phosphate <=> D-Erythrose 4-phosphate + D-Fructose 6-phosphate (R08575, EC 2.2.1.2). Catalysed by transaldolase: taldo1 (100552634).
(3) Sedoheptulose 7-phosphate + D-Glyceraldehyde 3-phosphate <=> D-Ribose 5-phosphate + D-Xylulose 5-phosphate (R01641, EC 2.2.1.1). Catalysed by transketolase: tktl1, tkt.
(4) D-Xylulose 5-phosphate <=> D-Ribulose 5-phosphate. D-Ribulose 5-phosphate <=> D-Xylulose 5-phosphate (R01529, EC 5.1.3.1). Catalysed by ribulose-phosphate 3-epimerase: rpe (100558056).
(5) D-Ribulose 5-phosphate <=> D-Ribose 5-phosphate. D-Ribose 5-phosphate <=> D-Ribulose 5-phosphate (R01056, EC 5.3.1.6). Catalysed by ribose 5-phosphate isomerase A: rpia (100562434).

Pentose phosphate pathway (Pentose phosphate cycle) (module M00004, partly present):
(1) beta-D-Glucose 6-phosphate => D-Glucono-1,5-lactone 6-phosphate. beta-D-Glucose 6-phosphate + NADP+ <=> D-Glucono-1,5-lactone 6-phosphate + NADPH + H+ (R02736, EC 1.1.1.363, 1.1.1.49). Catalysed by glucose-6-phosphate 1-dehydrogenase: g6pd (100555323); hexose-6-phosphate dehydrogenase: h6pd (100551772). Alternatively: beta-D-Glucose 6-phosphate + NAD+ <=> D-Glucono-1,5-lactone 6-phosphate + NADH + H+ (R10907, EC 1.1.1.363). Catalysed by glucose-6-phosphate 1-dehydrogenase: g6pd.
(2) D-Glucono-1,5-lactone 6-phosphate => 6-Phospho-D-gluconate. D-Glucono-1,5-lactone 6-phosphate + H2O <=> 6-Phospho-D-gluconate (R02035, EC 3.1.1.31). Catalysed by 6-phosphogluconolactonase: 100552370, pgls (100556718); hexose-6-phosphate dehydrogenase: h6pd.
(3) 6-Phospho-D-gluconate => D-Ribulose 5-phosphate. Reaction R01528 or R10221. No gene is listed for this step.
(4) D-Ribulose 5-phosphate <=> D-Xylulose 5-phosphate. Reaction R01529 (rpe), as in step 4 of module M00007.
(5) From the product of step 3: D-Ribulose 5-phosphate <=> D-Ribose 5-phosphate. Reaction R01056 (rpia), as in step 5 of module M00007.
(6) D-Ribose 5-phosphate + D-Xylulose 5-phosphate <=> Sedoheptulose 7-phosphate + D-Glyceraldehyde 3-phosphate. Reaction R01641 (tktl1, tkt), as in step 3 of module M00007.
(7) Sedoheptulose 7-phosphate + D-Glyceraldehyde 3-phosphate <=> D-Erythrose 4-phosphate + D-Fructose 6-phosphate. Reaction R08575 (taldo1), as in step 2 of module M00007.
(8) D-Erythrose 4-phosphate + D-Xylulose 5-phosphate <=> D-Fructose 6-phosphate + D-Glyceraldehyde 3-phosphate. Reaction R01067 (tktl1, tkt), as in step 1 of module M00007.
(9) D-Fructose 6-phosphate <=> alpha-D-Glucose 6-phosphate. alpha-D-Glucose 6-phosphate <=> D-Fructose 6-phosphate (R13199, EC 5.3.1.9). Catalysed by glucose-6-phosphate isomerase: gpi (100568208).
(10) alpha-D-Glucose 6-phosphate <=> beta-D-Glucose 6-phosphate (R02739, EC 5.3.1.9). Catalysed by glucose-6-phosphate isomerase: gpi.

Further reactions:
D-Fructose 6-phosphate => D-Fructose 1,6-bisphosphate. ATP + D-Fructose 6-phosphate <=> ADP + D-Fructose 1,6-bisphosphate (R00756, EC 2.7.1.11). Catalysed by 6-phosphofructokinase 1: pfkm (100552812), pfkp (100561110), pfkl (100563919).
D-Fructose 1,6-bisphosphate <=> D-Glyceraldehyde 3-phosphate. D-Fructose 1,6-bisphosphate <=> Glycerone phosphate + D-Glyceraldehyde 3-phosphate (R01068, EC 4.1.2.13). Catalysed by fructose-bisphosphate aldolase, class I: aldoa (100557186), aldob (100557803), aldoc (100567097).
D-Ribose 5-phosphate <=> 5-Phospho-alpha-D-ribose 1-diphosphate. ATP + D-Ribose 5-phosphate <=> AMP + 5-Phospho-alpha-D-ribose 1-diphosphate (R01049, EC 2.7.6.1). Catalysed by ribose-phosphate pyrophosphokinase: prps1 (100555631), prps2 (100556181).
D-Fructose 1,6-bisphosphate => D-Fructose 6-phosphate. D-Fructose 1,6-bisphosphate + H2O <=> D-Fructose 6-phosphate + Orthophosphate (R00762, EC 3.1.3.11). Catalysed by fructose-1,6-bisphosphatase I: fbp1 (100561550), fbp2 (100561746).
alpha-D-Glucose 6-phosphate <=> beta-D-Fructose 6-phosphate (R02740, EC 5.3.1.9). Catalysed by glucose-6-phosphate isomerase: gpi.
D-Gluconic acid => 6-Phospho-D-gluconate. ATP + D-Gluconic acid <=> ADP + 6-Phospho-D-gluconate (R01737, EC 2.7.1.12). Catalysed by gluconokinase: idnk (100564308).
D-Glycerate => 2-Phospho-D-glycerate. D-Glycerate + ATP <=> 2-Phospho-D-glycerate + ADP (R08572, EC 2.7.1.165). Catalysed by glycerate 2-kinase: glyctk (100558398).
D-Glucono-1,5-lactone => D-Gluconic acid. D-Glucono-1,5-lactone + H2O <=> D-Gluconic acid (R01519, EC 3.1.1.17). Catalysed by gluconolactonase: 100551599, rgn (100568168).
D-Ribose <=> D-Ribose 5-phosphate. ATP + D-Ribose <=> ADP + D-Ribose 5-phosphate (R01051, EC 2.7.1.15). Catalysed by ribokinase: rbks (100562867).
alpha-D-Ribose 1-phosphate <=> D-Ribose 5-phosphate (R01057, EC 5.4.2.2, 5.4.2.7). Catalysed by phosphoglucomutase: pgm1 (100562877); phosphoglucomutase / phosphopentomutase: pgm2 (100556533).
2-Deoxy-D-ribose 1-phosphate <=> 2-Deoxy-D-ribose 5-phosphate (R02749, EC 5.4.2.7). Catalysed by phosphoglucomutase / phosphopentomutase: pgm2.
2-Deoxy-D-ribose 5-phosphate <=> D-Glyceraldehyde 3-phosphate. 2-Deoxy-D-ribose 5-phosphate <=> D-Glyceraldehyde 3-phosphate + Acetaldehyde (R01066, EC 4.1.2.4). Catalysed by deoxyribose-phosphate aldolase: dera (100564076).
Deoxyribose <=> 2-Deoxy-D-ribose 5-phosphate. 2-Deoxy-D-ribose 5-phosphate + ADP <=> Deoxyribose + ATP (R02750, EC 2.7.1.15). Catalysed by ribokinase: rbks.

Compounds on the reference map, across all species:
Pyruvate; D-Glucose; D-Fructose 6-phosphate; D-Ribose 5-phosphate; D-Glyceraldehyde 3-phosphate; 5-Phospho-alpha-D-ribose 1-diphosphate; D-Ribose; 3-Phospho-D-glycerate; D-Glucono-1,5-lactone; D-Ribulose 5-phosphate; 2-Dehydro-3-deoxy-D-gluconate; beta-D-Glucose; D-Xylulose 5-phosphate; D-Gluconic acid; D-Glycerate; D-Erythrose 4-phosphate; 6-Phospho-D-gluconate; D-Fructose 1,6-bisphosphate; D-Glyceraldehyde; alpha-D-Ribose 1-phosphate; 2-Phospho-D-glycerate; alpha-D-Glucose 6-phosphate; 2-Deoxy-D-ribose 1-phosphate; 2-Deoxy-D-ribose 5-phosphate; D-Ribose 1,5-bisphosphate; beta-D-Glucose 6-phosphate; D-Ribulose 1,5-bisphosphate; 6-Phospho-2-dehydro-D-gluconate; D-Glucono-1,5-lactone 6-phosphate; Deoxyribose; Sedoheptulose; 2-Amino-2-deoxy-D-gluconate; 2-Dehydro-3-deoxy-6-phospho-D-gluconate; Sedoheptulose 7-phosphate; D-arabino-Hex-3-ulose 6-phosphate; 2-Keto-D-gluconic acid; D-Glucosaminate-6-phosphate

Modules complete in this genome:
PRPP biosynthesis, ribose-5P => PRPP (M00005)
Pentose phosphate pathway, non-oxidative phase, fructose-6P => ribose-5P (M00007)

Related pathways:
Glycolysis / Gluconeogenesis; Pentose and glucuronate interconversions; Galactose metabolism; Purine metabolism; Pyrimidine metabolism; Histidine metabolism; Glyoxylate and dicarboxylate metabolism; Vitamin B6 metabolism
